A KEGG organism pathway
Organism: Erysipelothrix enhydrae (Prokaryotes > Bacteria > other Bacillota > Erysipelothrix)
Derived from the reference map by orthology, which does not show that the pathway is active here.
Only part of this genome's gene assignments is listed here.

[Reaction sequence 1 (genes listed for only part of it)]
1) D-Ribulose 5-phosphate + Formaldehyde => D-arabino-Hex-3-ulose 6-phosphate. Reaction R05338.
2) D-arabino-Hex-3-ulose 6-phosphate => D-Fructose 6-phosphate. Reaction R05339.
3) D-Fructose 6-phosphate => D-Fructose 1,6-bisphosphate. ATP + D-Fructose 6-phosphate <=> ADP + D-Fructose 1,6-bisphosphate (R00756, EC 2.7.1.11). Catalysed by 6-phosphofructokinase 1: pfkA (LLS04_08280); ATP-dependent phosphofructokinase / diphosphate-dependent phosphofructokinase: LLS04_00005.
4) D-Fructose 1,6-bisphosphate <=> D-Glyceraldehyde 3-phosphate. D-Fructose 1,6-bisphosphate <=> Glycerone phosphate + D-Glyceraldehyde 3-phosphate (R01068, EC 4.1.2.13). Catalysed by fructose-bisphosphate aldolase, class II: fba (LLS04_02910).

[Further reactions]
* Glycine => L-Serine. 5,10-Methylenetetrahydrofolate + Glycine + H2O <=> Tetrahydrofolate + L-Serine (R00945, EC 2.1.2.1). Catalysed by glycine hydroxymethyltransferase: glyA (LLS04_02795).
* 2-Phospho-D-glycerate <=> Phosphoenolpyruvate. 2-Phospho-D-glycerate <=> Phosphoenolpyruvate + H2O (R00658, EC 4.2.1.11). Catalysed by enolase 1/2/3: eno (LLS04_01455).
* Acetyl phosphate <=> Acetyl-CoA. Acetyl-CoA + Orthophosphate <=> CoA + Acetyl phosphate (R00230, EC 2.3.1.8). Catalysed by phosphate acetyltransferase: pta (LLS04_04365).
* L-Serine => 5,10-Methylenetetrahydromethanopterin. L-Serine + 5,6,7,8-Tetrahydromethanopterin <=> 5,10-Methylenetetrahydromethanopterin + Glycine + H2O (R09099, EC 2.1.2.1). Catalysed by glycine hydroxymethyltransferase: glyA.
* 2-Phospho-D-glycerate <=> 3-Phospho-D-glycerate (R01518, EC 5.4.2.11). Catalysed by 2,3-bisphosphoglycerate-dependent phosphoglycerate mutase: gpmA (LLS04_05660).

Name of this pathway: Methane metabolism - Erysipelothrix enhydrae
KEGG pathway eeh00680
Class: Metabolism > Energy metabolism
